Gluconeogenesis in Flavipsychrobacter stenotrophus

Class: Carbohydrate biosynthesis. Proteins placed by automatic annotation (unreviewed entries).

Member: triose-phosphate isomerase (EC 5.3.1.1). Genes: tpiA (CJD36_015505, A0A2S7SU06)
  D-glyceraldehyde 3-phosphate = dihydroxyacetone phosphate [RHEA:18585]
Member: phosphoenolpyruvate carboxykinase (ATP) (EC 4.1.1.49). Genes: pckA (CJD36_006300, A0A2S7SWV3)
  oxaloacetate + ATP = phosphoenolpyruvate + ADP + CO2 [RHEA:18617]
Member: pyruvate carboxylase (EC 6.4.1.1). Genes: CJD36_014200 (A0A2S7SX63)
  hydrogencarbonate + pyruvate + ATP = oxaloacetate + ADP + phosphate + H(+) [RHEA:20844]
